# DLK2
Organism: Equus caballus

Receptors in cell-cell communication lists:
1. NOTCH1: listed by ConnectomeDB2025; inferred from the human pair; PMID 21419176